Target: Cnmd
Organism: Mus musculus (translated from human by orthology)
Identifier: Q9Z1F6
Protein name: Leukocyte cell-derived chemotaxin 1

Regulation collected from pathway and interaction resources:
1. Sp3 (Transcription factor Sp3) induces transcription of Cnmd [ExTRI, RegNetwork, TRED, TRRUST, DoRothEA confidence A; PMID 15107420, 17980151, 20663886]
2. Yy1 (Transcriptional repressor protein YY1) represses transcription of Cnmd [ExTRI, NTNU.Curated; PMID 20663886]